MapMan bin: Multi-process regulation > RAM (Regulation of Ace2 and Morphogenesis) signalling
Species: Zoysia japonica ssp. nagirizaki
Database: MapMan bin assignment (PLAZA 5.0)
Identifier: 27.12
Parent bin: Multi-process regulation
Child terms with annotated genes: Multi-process regulation > RAM (Regulation of Ace2 and Morphogenesis) signalling > protein kinase component (NDR) (2); Multi-process regulation > RAM (Regulation of Ace2 and Morphogenesis) signalling > NDR-activator component (MOB1/2) (4); Multi-process regulation > RAM (Regulation of Ace2 and Morphogenesis) signalling > protein kinase component (SIK1) (1); Multi-process regulation > RAM (Regulation of Ace2 and Morphogenesis) signalling > scaffold component (MO25) (6)

Multi-process regulation > RAM (Regulation of Ace2 and Morphogenesis) signalling > protein kinase component (NDR) (2):
- Zjn_sc00016.1.g03050.1.sm.mkhc
- Zjn_sc00011.1.g06850.1.sm.mkhc

Multi-process regulation > RAM (Regulation of Ace2 and Morphogenesis) signalling > NDR-activator component (MOB1/2) (4):
Zjn_sc00010.1.g01530.1.sm.mkhc, Zjn_sc00033.1.g01200.1.sm.mkhc, Zjn_sc00063.1.g01270.1.sm.mkhc, Zjn_sc00071.1.g03030.1.sm.mkhc

Multi-process regulation > RAM (Regulation of Ace2 and Morphogenesis) signalling > protein kinase component (SIK1) (1):
Zjn_sc00013.1.g04640.1.sm.mkhc

Multi-process regulation > RAM (Regulation of Ace2 and Morphogenesis) signalling > scaffold component (MO25) (6):
- Zjn_sc00001.1.g05470.1.sm.mkhc
- Zjn_sc00002.1.g13040.1.sm.mk
- Zjn_sc00003.1.g00220.1.sm.mkhc
- Zjn_sc00044.1.g00210.1.sm.mkhc
- Zjn_sc00044.1.g03630.1.sm.mkhc
- Zjn_sc00075.1.g00620.1.sm.mk
